Organism: Calamus simplicifolius
Source: MapMan bin assignment (PLAZA 5.0)

Genes assigned to this bin (4):
CALSI_Maker00018337, CALSI_Maker00027162, CALSI_Maker00000350, CALSI_Maker00008598

MapMan bin: Lipid metabolism > glycerolipid biosynthesis > phosphatidate > endoplasmic reticulum phosphatidate biosynthesis > lysophosphatidate acyltransferase (LPAT)
Identifier: 5.2.1.2.4
Parent bin: Lipid metabolism > glycerolipid biosynthesis > phosphatidate > endoplasmic reticulum phosphatidate biosynthesis
